Lipid metabolism > fatty acid metabolism > plastidial fatty acid synthase (ptFAS) system > ketoacyl-ACP synthase (ptKAS) activities > ketoacyl-ACP synthase II
Zea mays, MapMan bin assignment (MapMan store resource 537)

Identifier: 5.1.4.2.2
Parent bin: Lipid metabolism > fatty acid metabolism > plastidial fatty acid synthase (ptFAS) system > ketoacyl-ACP synthase (ptKAS) activities

Genes assigned to this bin (3):
- LOC100383498 (uncharacterized LOC100383498)
- LOC100193451 (uncharacterized LOC100193451)
- LOC100280304 (3-oxoacyl-[acyl-carrier-protein] synthase II chloroplastic)
